Pentose phosphate pathway - Cucurbita maxima (winter squash)
KEGG pathway cmax00030
Organism: Cucurbita maxima (winter squash) (Eukaryotes > Plants > Eudicots > Cucumber family)
The steps and any description are KEGG's general ones. This genome's genes are matched to them by orthology.
Class: Metabolism > Carbohydrate metabolism

The pentose phosphate pathway is a process of glucose turnover that produces NADPH as reducing equivalents and pentoses as essential parts of nucleotides. There are two different phases in the pathway. One is irreversible oxidative phase in which glucose-6P is converted to ribulose-5P by oxidative decarboxylation, and NADPH is generated. The other is reversible non-oxidative phase in which phosphorylated sugars are interconverted to generate xylulose-5P, ribulose-5P, and ribose-5P. Phosphoribosyl pyrophosphate (PRPP) formed from ribose-5P is an activated compound used in the biosynthesis of histidine and purine/pyrimidine nucleotides. This pathway map also shows the Entner-Doudoroff pathway where 6-P-gluconate is dehydrated and then cleaved into pyruvate and glyceraldehyde-3P.

Pentose phosphate pathway (Pentose phosphate cycle) (module M00004, complete in this genome):
(1) beta-D-Glucose 6-phosphate => D-Glucono-1,5-lactone 6-phosphate. beta-D-Glucose 6-phosphate + NADP+ <=> D-Glucono-1,5-lactone 6-phosphate + NADPH + H+ (R02736, EC 1.1.1.363, 1.1.1.49). Catalysed by glucose-6-phosphate 1-dehydrogenase: 111467176, 111467193, 111486655, 111493753. Alternatively: beta-D-Glucose 6-phosphate + NAD+ <=> D-Glucono-1,5-lactone 6-phosphate + NADH + H+ (R10907, EC 1.1.1.363). Catalysed by glucose-6-phosphate 1-dehydrogenase: 111467176, 111467193, 111486655, 111493753.
(2) D-Glucono-1,5-lactone 6-phosphate => 6-Phospho-D-gluconate. D-Glucono-1,5-lactone 6-phosphate + H2O <=> 6-Phospho-D-gluconate (R02035, EC 3.1.1.31). Catalysed by 6-phosphogluconolactonase: 111467333, 111472968, 111472969, 111478437, 111483055, 111491070.
(3) 6-Phospho-D-gluconate => D-Ribulose 5-phosphate. 6-Phospho-D-gluconate + NADP+ <=> D-Ribulose 5-phosphate + CO2 + NADPH + H+ (R01528, EC 1.1.1.44). Catalysed by 6-phosphogluconate dehydrogenase: 111479805, 111483411, 111486926, 111489218, 111493227. Alternatively: 6-Phospho-D-gluconate + NAD+ <=> D-Ribulose 5-phosphate + CO2 + NADH + H+ (R10221, EC 1.1.1.343). Catalysed by 6-phosphogluconate dehydrogenase: 111479805, 111483411, 111486926, 111489218, 111493227.
(4) D-Ribulose 5-phosphate <=> D-Xylulose 5-phosphate (R01529, EC 5.1.3.1). Catalysed by ribulose-phosphate 3-epimerase: 111487815, 111488913, 111493142, 111495357.
(5) From the product of step 3: D-Ribulose 5-phosphate <=> D-Ribose 5-phosphate. D-Ribose 5-phosphate <=> D-Ribulose 5-phosphate (R01056, EC 5.3.1.6). Catalysed by ribose 5-phosphate isomerase A: 111465624, 111482812, 111487388, 111489500, 111490455, 111493733.
(6) D-Ribose 5-phosphate + D-Xylulose 5-phosphate <=> Sedoheptulose 7-phosphate + D-Glyceraldehyde 3-phosphate. Sedoheptulose 7-phosphate + D-Glyceraldehyde 3-phosphate <=> D-Ribose 5-phosphate + D-Xylulose 5-phosphate (R01641, EC 2.2.1.1). Catalysed by transketolase: 111472718, 111479665, 111498984.
(7) Sedoheptulose 7-phosphate + D-Glyceraldehyde 3-phosphate <=> D-Erythrose 4-phosphate + D-Fructose 6-phosphate (R08575, EC 2.2.1.2). Catalysed by transaldolase: 111470689, 111480133, 111491082.
(8) D-Erythrose 4-phosphate + D-Xylulose 5-phosphate <=> D-Fructose 6-phosphate + D-Glyceraldehyde 3-phosphate. D-Fructose 6-phosphate + D-Glyceraldehyde 3-phosphate <=> D-Erythrose 4-phosphate + D-Xylulose 5-phosphate (R01067, EC 2.2.1.1). Catalysed by transketolase: 111472718, 111479665, 111498984.
(9) D-Fructose 6-phosphate <=> alpha-D-Glucose 6-phosphate. alpha-D-Glucose 6-phosphate <=> D-Fructose 6-phosphate (R13199, EC 5.3.1.9). Catalysed by glucose-6-phosphate isomerase: 111491918, 111495954, 111496419.
(10) alpha-D-Glucose 6-phosphate <=> beta-D-Glucose 6-phosphate (R02739, EC 5.3.1.9). Catalysed by glucose-6-phosphate isomerase: 111491918, 111495954, 111496419.

Further reactions:
  D-Fructose 6-phosphate => D-Fructose 1,6-bisphosphate. ATP + D-Fructose 6-phosphate <=> ADP + D-Fructose 1,6-bisphosphate (R00756, EC 2.7.1.11). Catalysed by 6-phosphofructokinase 1: 111469242, 111478077, 111482815, 111485178, 111486396, 111492688, 111498337.
  D-Fructose 1,6-bisphosphate <=> D-Glyceraldehyde 3-phosphate. D-Fructose 1,6-bisphosphate <=> Glycerone phosphate + D-Glyceraldehyde 3-phosphate (R01068, EC 4.1.2.13). Catalysed by fructose-bisphosphate aldolase, class I: 111471215, 111476554, 111477896, 111480614, 111481682, 111484005, 111487011, 111489240, 111498313, 111499668.
  D-Ribose 5-phosphate <=> 5-Phospho-alpha-D-ribose 1-diphosphate. ATP + D-Ribose 5-phosphate <=> AMP + 5-Phospho-alpha-D-ribose 1-diphosphate (R01049, EC 2.7.6.1). Catalysed by ribose-phosphate pyrophosphokinase: 111465041, 111470638, 111491511, 111498414.
  D-Glyceraldehyde 3-phosphate => 3-Phospho-D-glycerate. D-Glyceraldehyde 3-phosphate + NADP+ + H2O <=> 3-Phospho-D-glycerate + NADPH + H+ (R01058, EC 1.2.1.9). Catalysed by glyceraldehyde-3-phosphate dehydrogenase (NADP+): 111465507.
  D-Fructose 6-phosphate <=> D-Fructose 1,6-bisphosphate. Diphosphate + D-Fructose 6-phosphate <=> Orthophosphate + D-Fructose 1,6-bisphosphate (R00764, EC 2.7.1.90). Catalysed by diphosphate-dependent phosphofructokinase: 111474521, 111478001, 111480954, 111490400, 111495656, 111497221.
  D-Fructose 1,6-bisphosphate => D-Fructose 6-phosphate. D-Fructose 1,6-bisphosphate + H2O <=> D-Fructose 6-phosphate + Orthophosphate (R00762, EC 3.1.3.11). Catalysed by fructose-1,6-bisphosphatase I: 111465886, 111465887, 111470587, 111473878, 111478254, 111480624.
  alpha-D-Glucose 6-phosphate <=> beta-D-Fructose 6-phosphate (R02740, EC 5.3.1.9). Catalysed by glucose-6-phosphate isomerase: 111491918, 111495954, 111496419.
  D-Gluconic acid => 6-Phospho-D-gluconate. ATP + D-Gluconic acid <=> ADP + 6-Phospho-D-gluconate (R01737, EC 2.7.1.12). Catalysed by gluconokinase: 111490938.
  D-Ribose <=> D-Ribose 5-phosphate. ATP + D-Ribose <=> ADP + D-Ribose 5-phosphate (R01051, EC 2.7.1.15). Catalysed by ribokinase: 111480630.
  alpha-D-Ribose 1-phosphate <=> D-Ribose 5-phosphate (R01057, EC 5.4.2.2). Catalysed by phosphoglucomutase: 111468945, 111472098, 111487591, 111490889.
  Deoxyribose <=> 2-Deoxy-D-ribose 5-phosphate. 2-Deoxy-D-ribose 5-phosphate + ADP <=> Deoxyribose + ATP (R02750, EC 2.7.1.15). Catalysed by ribokinase: 111480630.

Compounds on the reference map, across all species:
Pyruvate; D-Glucose; D-Fructose 6-phosphate; D-Ribose 5-phosphate; D-Glyceraldehyde 3-phosphate; 5-Phospho-alpha-D-ribose 1-diphosphate; D-Ribose; 3-Phospho-D-glycerate; D-Glucono-1,5-lactone; D-Ribulose 5-phosphate; 2-Dehydro-3-deoxy-D-gluconate; beta-D-Glucose; D-Xylulose 5-phosphate; D-Gluconic acid; D-Glycerate; D-Erythrose 4-phosphate; 6-Phospho-D-gluconate; D-Fructose 1,6-bisphosphate; D-Glyceraldehyde; alpha-D-Ribose 1-phosphate; 2-Phospho-D-glycerate; alpha-D-Glucose 6-phosphate; 2-Deoxy-D-ribose 1-phosphate; 2-Deoxy-D-ribose 5-phosphate; D-Ribose 1,5-bisphosphate; beta-D-Glucose 6-phosphate; D-Ribulose 1,5-bisphosphate; 6-Phospho-2-dehydro-D-gluconate; D-Glucono-1,5-lactone 6-phosphate; Deoxyribose; Sedoheptulose; 2-Amino-2-deoxy-D-gluconate; 2-Dehydro-3-deoxy-6-phospho-D-gluconate; Sedoheptulose 7-phosphate; D-arabino-Hex-3-ulose 6-phosphate; 2-Keto-D-gluconic acid; D-Glucosaminate-6-phosphate

Modules complete in this genome:
  Pentose phosphate pathway (Pentose phosphate cycle) (M00004)
  PRPP biosynthesis, ribose-5P => PRPP (M00005)
  Pentose phosphate pathway, oxidative phase, glucose-6P => ribulose-5P (M00006)
  Pentose phosphate pathway, non-oxidative phase, fructose-6P => ribose-5P (M00007)

Related pathways:
  Glycolysis / Gluconeogenesis; Pentose and glucuronate interconversions; Galactose metabolism; Purine metabolism; Pyrimidine metabolism; Histidine metabolism; Glyoxylate and dicarboxylate metabolism; Vitamin B6 metabolism
